Organism: Thalassobaculum litoreum DSM 18839. Proteins placed by automatic annotation (unreviewed entries).

Other members. Genes: SAMN05660686_00430 (A0A8G2BEZ1)

Pathway: acetoin degradation (ketone degradation) in Thalassobaculum litoreum DSM 18839.
